phytosterol biosynthesis (plants)

Organism: Oryza nivara
Source: OnivaraCyc enzyme list, placed on PMN pathways by enzyme name (computationally predicted pathway/genome database)

Identifier: PWY-2541
Pathway class: Triterpenoid Biosynthesis; Sterol Biosynthesis
Sub-pathways: epoxysqualene biosynthesis
Linked pathways: (2E,6E)-farnesyl diphosphate -> trans, trans-farnesyl diphosphate biosynthesis; campesterol -> brassinosteroid biosynthesis II -> brassinosteroid biosynthesis I
Evidence in the reference record: experimental
References: PMID 15377227, 9927639, 15078327, 10356290, 12215500, 11319028, 12100483

Summary (from the reference record of this pathway):
General Background Sterols are isoprenoid-derived molecules that have essential functions in eukaryotes in general, and in higher plants in particular. In vertebrates cholesterol is by far the major sterol, whereas a mixture of various sterols is present in higher plants: sitosterol (usually predominant), stigmasterol, campesterol, isofucosterol, brassicasterol and cholesterol. Sterols are present in three forms: free sterols (the major form with a free 3β-hydroxyl), steryl esters and steryl glucosides. Free sterols are integral components of the membrane lipid bilayer and thus interact with some molecular species of phosphoglycero(sphingo) lipids. The extent of this interaction plays a functional role in the regulation of membrane fluidity and permeability. Sterols have also been shown to play important roles in embryonic development of vertebrates and the formation of membrane microdomains (rafts), which may constitute signaling centers for multiple pathways [PMID 11278759]. Finally, sterols are precursors of compounds with a high physiological activity such as brassinosteroids, an important class of plant hormones involved in growth and development [PMID 8602526], ecdysteroids in invertebrates [PMID 7791536] and plants, and antheridiol and oogoniols, sexual pheromones of aquatic fungi belonging to the saprolegniale class [PMID 1913877]. In plants: The sterol biosynthesis pathway is essentially linear until reaching 24-methylene lophenol, with a bifurcation downstream of this compound that results in two main pathways leading to 24-methyl- and 24-ethyl-sterols. The simplicity of this pathway is essentially due to i) the relatively high substrate specificity of most enzymes from the postsqualene segment of the biosynthetic chain and ii) to the channeling of substrates/products through microdomains of the endoplasmic reticulum [PMID 15377227]. A number of minor sterols have been detected suggesting that in addition to the main sterol biosynthesis pathway depicted here a number of side pathways exist. Those compounds remain largely undetected until sterol biosynthesis inhibitors are used or genes encoding various enzymes of the biosynthesis pathways are mutated. Our knowledge of the sterol biosynthesis pathway in plants results largely from the study of Arabidopsis thaliana mutants and through detecting the accumulated intermediates and/or functional complementation of the mutant phenotypes with wild type genes. Key Notes on the Enzymes: i) Of the many enzymes involved in the sterol biosynthesis pathway, very few have been purified to homogeneity. Nonetheless many genes encoding those proteins have been cloned in Arabidopsis and have been expressed in heterologous systems where the substrate specificity of the corresponding enzymes has been assessed (see individual comments on particular enzymes). ii) One of the major rate-limiting steps of this pathway is the C-24 methylation of cycloartenol catalyzed by sterol methyltransferases 1 (SMT1). iii) The obtusifoliol 14α-demethylase OBT14DM (CYP51) from Zea mays (corn) has been described as a major potential herbicide target.

Reaction steps:
[epoxysqualene biosynthesis]
1. 2 (2E,6E)-farnesyl diphosphate + NAD(P)H + H+ <=> squalene + 2 diphosphate + NAD(P)+ (EC 2.5.1.21; RXN-13162)
   enzyme: squalene synthase, encoded by ONIVA01G30210, ONIVA03G39410
2. squalene + dioxygen + a reduced [NADPH-hemoprotein reductase] => (3S)-2,3-epoxy-2,3-dihydrosqualene + H2O + an oxidized [NADPH-hemoprotein reductase] (EC 1.14.14.17; SQUALENE-MONOOXYGENASE-RXN)
   enzyme: squalene,NADPH:oxygen oxidoreductase (2,3-epoxidizing), encoded by ONIVA10G03170, ONIVA02G39140
3. (3S)-2,3-epoxy-2,3-dihydrosqualene => cycloartenol (EC 5.4.99.8; CYCLOARTENOL-SYNTHASE-RXN)
   enzyme: cycloartenol synthase, encoded by ONIVA02G03090, ONIVA02G03210, ONIVA08G02290
4. S-adenosyl-L-methionine + cycloartenol => H+ + S-adenosyl-L-homocysteine + 24-methylenecycloartanol (EC 2.1.1.41; RXN-4021)
   no enzyme is linked to this step in the database
5. 24-methylenecycloartanol + NADH + dioxygen + H+ => 4α-hydroxymethyl,4β,14α-dimethyl-9β,19-cyclo-5α-ergost-24(24^1)-en-3β-ol + NAD+ + H2O (EC 1.14.13; RXN-11926)
   no enzyme is linked to this step in the database
6. 4α-hydroxymethyl,4β,14α-dimethyl-9β,19-cyclo-5α-ergost-24(24^1)-en-3β-ol + NADH + dioxygen + H+ => 4α-formyl,4β,14α-dimethyl-9β,19-cyclo-5α-ergost-24(24^1)-en-3β-ol + NAD+ + 2 H2O (EC 1.14.13; RXN-11925)
   no enzyme is linked to this step in the database
7. 4α-formyl,4β,14α-dimethyl-9β,19-cyclo-5α-ergost-24(24^1)-en-3β-ol + NADH + dioxygen => 4α-carboxy-4β,14α-dimethyl-9β,19-cyclo-5α-ergost-24(24^1)-en-3β-ol + NAD+ + H2O (EC 1.14.13; RXN-11927)
   no enzyme is linked to this step in the database
8. 4α-carboxy-4β,14α-dimethyl-9β,19-cyclo-5α-ergost-24(24^1)-en-3β-ol + NAD+ => cycloeucalenone + NADH + CO2 (EC 1.1.1.eh; RXN-11928)
   no enzyme is linked to this step in the database
9. cycloeucalenone + NADPH + H+ => cycloeucalenol + NADP+ (EC 1.1.1.270; RXN-11929)
   no enzyme is linked to this step in the database
10. cycloeucalenol => obtusifoliol (EC 5.5.1.9; CYCLOEUCALENOL-CYCLOISOMERASE-RXN)
   enzyme: cycloeucalenol isomerase, encoded by ONIVA11G10560
11. obtusifoliol + 3 dioxygen + 3 reduced [NADPH-hemoprotein reductase] => 4α-methyl-5α-ergosta-8,14,24(28)-trien-3β-ol + formate + 4 H2O + 3 oxidized [NADPH-hemoprotein reductase] + H+ (EC 1.14.14.154; 1.14.13.70-RXN)
   no enzyme is linked to this step in the database
12. 4α-methyl-5α-ergosta-8,14,24(28)-trien-3β-ol + NADPH + H+ => 4α-methyl-5α-ergosta-8,24-dien-3β-ol + NADP+ (EC 1.3.1.70; RXN-4144)
   no enzyme is linked to this step in the database
13. 4α-methyl-5α-ergosta-8,24-dien-3β-ol => 24-methylenelophenol (EC 5.3.3.5; RXN-4161)
   no enzyme is linked to this step in the database
14. S-adenosyl-L-methionine + 24-methylenelophenol => H+ + 24-ethylidenelophenol + S-adenosyl-L-homocysteine (EC 2.1.1.143; 2.1.1.143-RXN)
   enzyme: sterol 24C methyltransferase, encoded by ONIVA03G02460
15. 24-ethylidenelophenol + NADH + dioxygen + H+ => 4α-hydroxymethyl-stigmasta-7,24(24^1)-dien-3β-ol + NAD+ + H2O (EC 1.14.13; RXN-11935)
   no enzyme is linked to this step in the database
16. 4α-hydroxymethyl-stigmasta-7,24(24^1)-dien-3β-ol + NADH + dioxygen + H+ => 4α-formyl-stigmasta-7,24(24^1)-dien-3β-ol + NAD+ + 2 H2O (EC 1.14.13; RXN-11936)
   no enzyme is linked to this step in the database
17. 4α-formyl-stigmasta-7,24(24^1)-dien-3β-ol + NADH + dioxygen => 4α-carboxy-stigmasta-7,24(24^1)-dien-3β-ol + NAD+ + H2O (EC 1.14.13; RXN-11937)
   no enzyme is linked to this step in the database
18. 4α-carboxy-stigmasta-7,24(24^1)-dien-3β-ol + NAD+ => avenastenone + NADH + CO2 (EC 1.1.1.eh; RXN-11938)
   no enzyme is linked to this step in the database
19. avenastenone + NADPH + H+ => avenasterol + NADP+ (EC 1.1.1.270; RXN-11939)
   no enzyme is linked to this step in the database
20. avenasterol + 2 ferrocytochrome b5 + dioxygen + 2 H+ => 5-dehydroavenasterol + 2 ferricytochrome b5 + 2 H2O (EC 1.14.19.20; RXN-4209)
   no enzyme is linked to this step in the database
21. 5-dehydroavenasterol + NADPH + H+ => isofucosterol + NADP+ (EC 1.3.1.21; RXN-4210)
   no enzyme is linked to this step in the database
22. isofucosterol => Δ24-25-sitosterol (RXN-4221)
   no enzyme is linked to this step in the database
23. Δ24-25-sitosterol + H+ + NADPH => sitosterol + NADP+ (RXN-4224)
   no enzyme is linked to this step in the database
24. sitosterol + a reduced [NADPH-hemoprotein reductase] + dioxygen => stigmasterol + an oxidized [NADPH-hemoprotein reductase] + 2 H2O (EC 1.14.19.41; RXN-4243)
   enzyme: C-22 sterol desaturase, encoded by ONIVA05G24320, ONIVA12G11850, ONIVA01G09130, ONIVA01G09140, ONIVA01G09150
25. 24-methylenelophenol + dioxygen + NADH + H+ => 4α-hydroxymethyl-ergosta-7,24(24^1)-dien-3β-ol + NAD+ + H2O (EC 1.14.13; RXN-11930)
   no enzyme is linked to this step in the database
   follows step 13
26. 4α-hydroxymethyl-ergosta-7,24(24^1)-dien-3β-ol + dioxygen + NADH + H+ => 4α-formyl-ergosta-7,24(24^1)-dien-3β-ol + NAD+ + 2 H2O (EC 1.14.13; RXN-11931)
   no enzyme is linked to this step in the database
27. 4α-formyl-ergosta-7,24(24^1)-dien-3β-ol + dioxygen + NADH => 4α-carboxy-ergosta-7,24(24^1)-dien-3β-ol + NAD+ + H2O (EC 1.14.13; RXN-11932)
   no enzyme is linked to this step in the database
28. 4α-carboxy-ergosta-7,24(24^1)-dien-3β-ol + NAD+ => episterone + NADH + CO2 (EC 1.1.1.eh; RXN-11933)
   no enzyme is linked to this step in the database
29. episterone + NADPH + H+ => episterol + NADP+ (EC 1.1.1; RXN-11934)
   no enzyme is linked to this step in the database
30. episterol + dioxygen + 2 ferrocytochrome b5 + 2 H+ => ergosta-5,7,24(28)-trien-3β-ol + 2 H2O + 2 ferricytochrome b5 (EC 1.14.19.20; RXN3O-218)
   enzyme: epi-sterol-desaturase, encoded by ONIVA01G02420
31. ergosta-5,7,24(28)-trien-3β-ol + NADPH + H+ => 24-methylenecholesterol + NADP+ (EC 1.3.1.21; RXN-707)
   no enzyme is linked to this step in the database
32. 24-methylenecholesterol => 24-methyldesmosterol (RXN-4222)
   no enzyme is linked to this step in the database
33. 24-methyldesmosterol + a reduced two electron carrier => 24-epi-campesterol + an oxidized electron carrier (EC 1.3; RXN-8353)
   no enzyme is linked to this step in the database
34. 24-epi-campesterol + NADPH + H+ + dioxygen => brassicasterol + NADP+ + 2 H2O (EC 1.14.19.41; RXN-8352)
   no enzyme is linked to this step in the database
35. H+ + 24-methyldesmosterol + NADPH => campesterol + NADP+ (EC 1.3; RXN-708)
   no enzyme is linked to this step in the database
   follows step 32
36. campesterol + NADP+ => H+ + crinosterol + NADPH (EC 1.3.1; RXN-4242)
   no enzyme is linked to this step in the database

Genes (15): ONIVA01G30210, ONIVA03G39410, ONIVA10G03170, ONIVA02G39140, ONIVA02G03090, ONIVA02G03210, ONIVA08G02290, ONIVA11G10560, ONIVA03G02460, ONIVA05G24320, ONIVA12G11850, ONIVA01G09130, ONIVA01G09140, ONIVA01G09150, ONIVA01G02420
